Pathway: Terpenoid backbone biosynthesis - Leptotrichia rugosa
KEGG pathway lrug00900
Organism: Leptotrichia rugosa (Prokaryotes > Bacteria > Fusobacteriota > Leptotrichia)
Derived from the reference map by orthology, which does not show that the pathway is active here.
Only part of this genome's gene assignments is listed here.
Class: Metabolism > Metabolism of terpenoids and polyketides

## Reactions
  (R)-Mevalonate => (R)-5-Phosphomevalonate. ATP + (R)-Mevalonate <=> ADP + (R)-5-Phosphomevalonate (R02245, EC 2.7.1.36). Catalysed by mevalonate kinase: mvk (AB8B22_00660).
  Isopentenyl diphosphate <=> Dimethylallyl diphosphate (R01123, EC 5.3.3.2). Catalysed by isopentenyl-diphosphate Delta-isomerase: fni (AB8B22_07490).
  (R)-5-Diphosphomevalonate => Isopentenyl diphosphate. ATP + (R)-5-Diphosphomevalonate <=> ADP + Orthophosphate + Isopentenyl diphosphate + CO2 (R01121, EC 4.1.1.33). Catalysed by diphosphomevalonate decarboxylase: mvaD (AB8B22_00670).
  trans,trans-Farnesyl diphosphate => di-trans,poly-cis-Undecaprenyl diphosphate. trans,trans-Farnesyl diphosphate + 8 Isopentenyl diphosphate <=> di-trans,poly-cis-Undecaprenyl diphosphate + 8 Diphosphate (R06447, EC 2.5.1.31). Catalysed by undecaprenyl diphosphate synthase: uppS (AB8B22_02205).
